MapMan bin: Protein homeostasis > ubiquitin-proteasome system > ubiquitin-fold protein conjugation > CULLIN-based E3 ubiquitin ligase activities > CUL1-based/SCF E3 ubiquitin ligase complexes > F-BOX regulatory substrate adaptor activities > substrate adaptor *(SUSA2/ARP8)
Species: Solanum tuberosum
Database: MapMan bin assignment (Mercator4 v7, UniTato)
Identifier: 19.2.2.12.3.3.9
Parent bin: Protein homeostasis > ubiquitin-proteasome system > ubiquitin-fold protein conjugation > CULLIN-based E3 ubiquitin ligase activities > CUL1-based/SCF E3 ubiquitin ligase complexes > F-BOX regulatory substrate adaptor activities

Genes assigned to this bin (1):
- Soltu.DM.07G027950
